# Solute transport > carrier-mediated transport > APC superfamily > AAAP family > auxin transporter (AUX/LAX)

Organism: Calamus simplicifolius
Source: MapMan bin assignment (PLAZA 5.0)

Genes assigned to this bin (5):
CALSI_Maker00014388, CALSI_Maker00041673, CALSI_Maker00043450, CALSI_Maker00047112, CALSI_Maker00047722

Identifier: 24.2.3.4.5
Parent bin: Solute transport > carrier-mediated transport > APC superfamily > AAAP family
